EMBL GEMs Kordia algicida OT 1: Tyrosine, Tryptophan, and Phenylalanine Metabolism
Organism: Kordia algicida OT 1
22 reactions and 19 genes.
The model file names no subsystems; reactions are grouped by the subsystem or pathway that their identifiers have in BiGG, VMH, KEGG or MetaCyc, so a group may be only a fragment of its pathway.

1. 3-deoxy-D-arabino-heptulosonate 7-phosphate synthetase, EC 2.5.1.54
   D-Erythrose 4-phosphate + H2O + Phosphoenolpyruvate -> 2-Dehydro-3-deoxy-D-arabino-heptonate 7-phosphate + Phosphate  (cytosol)
   Genes: WP_007095084.1

2. 3-dehydroquinate synthase, EC 4.2.3.4
   2-Dehydro-3-deoxy-D-arabino-heptonate 7-phosphate -> 3-Dehydroquinate + Phosphate  (cytosol)
   Genes: WP_007093953.1 or WP_040559337.1

3. 3-dehydroquinate dehydratase, irreversible, EC 4.2.1.10
   3-Dehydroquinate -> 3-Dehydroshikimate + H2O  (cytosol)
   Genes: WP_007093167.1

4. Shikimate dehydrogenase, EC 1.1.1.282
   3-Dehydroshikimate + H+ + Nicotinamide adenine dinucleotide phosphate - reduced <-> Nicotinamide adenine dinucleotide phosphate + Shikimate  (cytosol)
   Genes: WP_007094635.1

5. Shikimate kinase, EC 2.7.1.71
   ATP + Shikimate -> ADP + H+ + Shikimate 5-phosphate  (cytosol)
   Genes: WP_007093953.1

6. 3-phosphoshikimate 1-carboxyvinyltransferase, EC 2.5.1.19
   Phosphoenolpyruvate + Shikimate 5-phosphate <-> 5-O-(1-Carboxyvinyl)-3-phosphoshikimate + Phosphate  (cytosol)
   Genes: WP_007095076.1

7. Chorismate synthase, EC 4.2.3.5
   5-O-(1-Carboxyvinyl)-3-phosphoshikimate -> Chorismate + Phosphate  (cytosol)
   Genes: WP_007093290.1

8. Anthranilate synthase, EC 4.1.3.27
   Chorismate + L-Glutamine -> Anthranilate + L-Glutamate + H+ + Pyruvate  (cytosol)
   Genes: WP_007097013.1 or WP_007097015.1 or (WP_007097014.1 and WP_007097015.1)

9. Anthranilate phosphoribosyltransferase, EC 2.4.2.18
   Anthranilate + 5-Phospho-alpha-D-ribose 1-diphosphate -> Diphosphate + N-(5-Phospho-D-ribosyl)anthranilate  (cytosol)
   Genes: WP_007097013.1 or WP_007097015.1

10. Phosphoribosylanthranilate isomerase (irreversible), EC 5.3.1.24
   N-(5-Phospho-D-ribosyl)anthranilate -> 1-(2-Carboxyphenylamino)-1-deoxy-D-ribulose 5-phosphate  (cytosol)
   Genes: WP_007097009.1

11. Indole-3-glycerol-phosphate synthase, EC 4.1.1.48
   1-(2-Carboxyphenylamino)-1-deoxy-D-ribulose 5-phosphate + H+ -> C'-(3-Indolyl)-glycerol 3-phosphate + CO2 + H2O  (cytosol)
   Genes: WP_007097009.1

12. Tryptophan synthase (indoleglycerol phosphate), EC 4.2.1.20
   C'-(3-Indolyl)-glycerol 3-phosphate + L-Serine -> Glyceraldehyde 3-phosphate + H2O + L-Tryptophan  (cytosol)
   Genes: WP_007097006.1 or (WP_007097006.1 and WP_007097008.1)

13. Tryptophan synthase (indoleglycerol phosphate), EC 4.2.1.20
   C'-(3-Indolyl)-glycerol 3-phosphate -> Glyceraldehyde 3-phosphate + Indole  (cytosol)
   Genes: WP_007097006.1

14. Tryptophan synthase (indole), EC 4.2.1.20
   Indole + L-Serine -> H2O + L-Tryptophan  (cytosol)
   Genes: WP_007097008.1

15. Phenylalanine transaminase, EC 2.6.1.9
   2-Oxoglutarate + L-Phenylalanine <-> L-Glutamate + Phenylpyruvate  (cytosol)
   Genes: WP_007095086.1 or WP_007095340.1 or WP_007095718.1 or WP_007096871.1

16. Tyrosine transaminase, EC 2.6.1.1, 2.6.1.5, 2.6.1.57
   2-Oxoglutarate + L-Tyrosine <-> 3-(4-Hydroxyphenyl)pyruvate + L-Glutamate  (cytosol)
   Genes: WP_007095086.1 or WP_007095340.1 or WP_007096871.1

17. Indolepyruvate ferredoxin oxidoreductase (phenylpyvurate)
   Coenzyme A + Phenylpyruvate + Ferredoxin (oxidized form 4:2) <-> CO2 + H+ + Phenylacetyl-CoA + Ferredoxin (reduced form 4:2)  (cytosol)

18. Indolepyruvate ferredoxin oxidoreductase
   Coenzyme A + Indolepyruvate + Ferredoxin (oxidized form 4:2) <-> CO2 + H+ + Ferredoxin (reduced form 4:2) + S-2-(indol-3-yl)acetyl-CoA  (cytosol)

19. Chorismate mutase, EC 5.4.99.5
   Chorismate -> Prephenate  (cytosol)
   Genes: WP_007095084.1 or WP_007095087.1

20. Prephenate dehydrogenase, EC 1.3.1.12
   Nicotinamide adenine dinucleotide + Prephenate -> 3-(4-Hydroxyphenyl)pyruvate + CO2 + Nicotinamide adenine dinucleotide - reduced  (cytosol)
   Genes: WP_007095085.1

21. Prephenate dehydratase, EC 4.2.1.91
   H+ + Prephenate -> CO2 + H2O + Phenylpyruvate  (cytosol)
   Genes: WP_007095087.1

22. Indole 3 pyruvate decarboxylase, EC 4.1.1.74
   H+ + Indolepyruvate <-> CO2 + Indole 3 acetaldehyde  (cytosol)

Genes: WP_007097013.1, WP_007097015.1, WP_007097014.1, WP_007095084.1, WP_007095087.1, WP_007093290.1, WP_007093953.1, WP_040559337.1, WP_007093167.1, WP_007097009.1, WP_007095086.1, WP_007095340.1, WP_007095718.1, WP_007096871.1, WP_007095085.1, WP_007095076.1, WP_007094635.1, WP_007097006.1, WP_007097008.1